One subsystem of EMBL GEMs Ornithinibacillus californiensis DSM 16628, a genome-scale metabolic model of Ornithinibacillus californiensis DSM 16628: 13 reactions and 13 genes.
The model file names no subsystems; reactions are grouped by the subsystem or pathway that their identifiers have in BiGG, VMH, KEGG or MetaCyc, so a group may be only a fragment of its pathway.

1. 3-deoxy-D-arabino-heptulosonate 7-phosphate synthetase, EC 2.5.1.54
   D-Erythrose 4-phosphate + H2O + Phosphoenolpyruvate -> 2-Dehydro-3-deoxy-D-arabino-heptonate 7-phosphate + Phosphate  (cytosol)
   Genes: WP_047985123.1

2. 3-dehydroquinate synthase, EC 4.2.3.4
   2-Dehydro-3-deoxy-D-arabino-heptonate 7-phosphate -> 3-Dehydroquinate + Phosphate  (cytosol)
   Genes: WP_047985307.1

3. 3-dehydroquinate dehydratase, irreversible, EC 4.2.1.10
   3-Dehydroquinate -> 3-Dehydroshikimate + H2O  (cytosol)
   Genes: WP_047983211.1

4. Shikimate dehydrogenase, EC 1.1.1.282
   3-Dehydroshikimate + H+ + Nicotinamide adenine dinucleotide phosphate - reduced <-> Nicotinamide adenine dinucleotide phosphate + Shikimate  (cytosol)
   Genes: WP_047986352.1

5. Shikimate kinase, EC 2.7.1.71
   ATP + Shikimate -> ADP + H+ + Shikimate 5-phosphate  (cytosol)
   Genes: WP_047984145.1

6. 3-phosphoshikimate 1-carboxyvinyltransferase, EC 2.5.1.19
   Phosphoenolpyruvate + Shikimate 5-phosphate <-> 5-O-(1-Carboxyvinyl)-3-phosphoshikimate + Phosphate  (cytosol)
   Genes: WP_047983327.1

7. Chorismate synthase, EC 4.2.3.5
   5-O-(1-Carboxyvinyl)-3-phosphoshikimate -> Chorismate + Phosphate  (cytosol)
   Genes: WP_047983324.1 or WP_047985308.1

8. Chorismate mutase, EC 5.4.99.5
   Chorismate -> Prephenate  (cytosol)
   Genes: WP_047985123.1

9. Prephenate dehydrogenase, EC 1.3.1.12
   Nicotinamide adenine dinucleotide + Prephenate -> 3-(4-Hydroxyphenyl)pyruvate + CO2 + Nicotinamide adenine dinucleotide - reduced  (cytosol)
   Genes: WP_047983326.1

10. Tyrosine transaminase, EC 2.6.1.1, 2.6.1.5, 2.6.1.57
   2-Oxoglutarate + L-Tyrosine <-> 3-(4-Hydroxyphenyl)pyruvate + L-Glutamate  (cytosol)
   Genes: WP_047983147.1 or WP_047983325.1 or WP_047984744.1

11. Phenylalanine transaminase, EC 2.6.1.9
   2-Oxoglutarate + L-Phenylalanine <-> L-Glutamate + Phenylpyruvate  (cytosol)
   Genes: WP_047983147.1 or WP_047983325.1 or WP_047984744.1

12. Prephenate dehydratase, EC 4.2.1.91
   H+ + Prephenate -> CO2 + H2O + Phenylpyruvate  (cytosol)

13. Tryptophan synthase (indole), EC 4.2.1.20
   Indole + L-Serine -> H2O + L-Tryptophan  (cytosol)
   Genes: WP_047984434.1

Genes: WP_047985123.1, WP_047983324.1, WP_047985308.1, WP_047985307.1, WP_047983211.1, WP_047983147.1, WP_047983325.1, WP_047984744.1, WP_047983326.1, WP_047983327.1, WP_047986352.1, WP_047984145.1, WP_047984434.1

Subsystem: Tyrosine, Tryptophan, and Phenylalanine Metabolism